XMP biosynthesis via de novo pathway in Thermus thermophilus HB8

Class: Purine metabolism. Proteins placed by automatic annotation (unreviewed entries).

Sub-pathway: XMP from IMP
Step 1 of 1: IMP dehydrogenase (EC 1.1.1.205). Genes: guaB (TTHA0432, Q5SL61)
  IMP + NAD(+) + H2O = XMP + NADH + H(+) [RHEA:11708]
